D-alanine biosynthesis in Tropicibacter naphthalenivorans

Class: Amino-acid biosynthesis. Proteins placed by automatic annotation (unreviewed entries).

Sub-pathway: D-alanine from L-alanine
Step 1 of 1: alanine racemase (EC 5.1.1.1). Genes: alr_1 (TRN7648_01243, A0A0P1G5V2)
  L-alanine = D-alanine [RHEA:20249]
